Organism: Takifugu flavidus. Proteins placed by automatic annotation (unreviewed entries).

Member: unspecific monooxygenase (EC 1.14.14.1). Genes: D4764_11G0001800 (A0A5C6PGB3)
  an organic molecule + reduced [NADPH--hemoprotein reductase] + O2 = an alcohol + oxidized [NADPH--hemoprotein reductase] + H2O + H(+) [RHEA:17149]

Pathway: steroid biosynthesis (lipid metabolism) in Takifugu flavidus.
